Organism: Cucurbita moschata. Proteins placed by automatic annotation (unreviewed entries).

Member: zeaxanthin epoxidase (EC 1.14.15.21). Genes: ZEP (G3LY59), A0A346DA09
  all-trans-zeaxanthin + 4 reduced [2Fe-2S]-[ferredoxin] + 2 O2 + 4 H(+) = all-trans-violaxanthin + 4 oxidized [2Fe-2S]-[ferredoxin] + 2 H2O [RHEA:32443]
Other members. Genes: LOC111451383 (A0A6J1G746)

Pathway: abscisate biosynthesis (plant hormone biosynthesis) in Cucurbita moschata.
